Clusters of the STRING functional association network
Organism: Ixodes scapularis
Each line gives the genes, then the name.

B7PBJ2_IXOSC, B7PER9_IXOSC, B7PEZ5_IXOSC, B7PQ66_IXOSC, B7PQ67_IXOSC -> Maf-like protein, and Tryptophan 2,3-dioxygenase activity
B7P5I3_IXOSC, B7P9L8_IXOSC, B7P9W4_IXOSC, B7PHP6_IXOSC, B7PI34_IXOSC, B7PI60_IXOSC, B7PK05_IXOSC, B7PLQ7_IXOSC, B7PMI7_IXOSC, B7PQT1_IXOSC, B7PYW3_IXOSC, B7Q0D4_IXOSC, B7Q0Q4_IXOSC, B7QCY5_IXOSC, B7QE02_IXOSC, B7QMI2_IXOSC -> Tyrosine catabolism, and Dopamine biosynthetic process
B7P5I3_IXOSC, B7P9L8_IXOSC, B7P9W4_IXOSC, B7PHP6_IXOSC, B7PK05_IXOSC, B7PMI7_IXOSC, B7Q0D4_IXOSC, B7Q0Q4_IXOSC, B7QCY5_IXOSC, B7QE02_IXOSC, B7QMI2_IXOSC -> Tyrosine catabolism
B7P9L8_IXOSC, B7P9W4_IXOSC, B7PHP6_IXOSC, B7PK05_IXOSC, B7Q0D4_IXOSC, B7QMI2_IXOSC -> Tyrosine catabolism
B7PI34_IXOSC, B7PI60_IXOSC, B7PLQ7_IXOSC, B7PQT1_IXOSC, B7PYW3_IXOSC -> Dopamine biosynthetic process
B7P0M2_IXOSC, B7P1U6_IXOSC, B7P2R2_IXOSC, B7P376_IXOSC, B7P6Q2_IXOSC, B7P8B5_IXOSC, B7P8V2_IXOSC, B7P9R8_IXOSC, B7P9U5_IXOSC, B7PBB5_IXOSC, B7PC82_IXOSC, B7PDF5_IXOSC, B7PJU1_IXOSC, B7PKL5_IXOSC, B7PKP5_IXOSC, B7PKP6_IXOSC, B7PMI4_IXOSC, B7PQH8_IXOSC, B7PQN2_IXOSC, B7PQN3_IXOSC, B7PQN4_IXOSC, B7PUA6_IXOSC, B7PVA1_IXOSC, B7PWA5_IXOSC, B7PYR2_IXOSC, B7PZN3_IXOSC, B7Q091_IXOSC, B7Q322_IXOSC, B7Q499_IXOSC, B7Q583_IXOSC, B7Q6Q9_IXOSC, B7QAM9_IXOSC, B7QB82_IXOSC, B7QBC6_IXOSC, B7QBM2_IXOSC, B7QBX5_IXOSC, B7QBX6_IXOSC, B7QCA3_IXOSC, B7QDK8_IXOSC, B7QFB1_IXOSC, B7QFB2_IXOSC, B7QH46_IXOSC, B7QLR5_IXOSC, B7QMW9_IXOSC, B7QN52_IXOSC, B7QNX3_IXOSC -> Peptide catabolic process, and Peptidase M3A/M3B
B7P1U6_IXOSC, B7P2R2_IXOSC, B7P6Q2_IXOSC, B7P8V2_IXOSC, B7P9U5_IXOSC, B7PJU1_IXOSC, B7PKL5_IXOSC, B7PKP5_IXOSC, B7PKP6_IXOSC, B7PMI4_IXOSC, B7PQN3_IXOSC, B7PQN4_IXOSC, B7PUA6_IXOSC, B7PVA1_IXOSC, B7PWA5_IXOSC, B7PYR2_IXOSC, B7PZN3_IXOSC, B7Q499_IXOSC, B7Q6Q9_IXOSC, B7QBC6_IXOSC, B7QCA3_IXOSC, B7QDK8_IXOSC, B7QFB1_IXOSC, B7QFB2_IXOSC, B7QH46_IXOSC, B7QLR5_IXOSC, B7QNX3_IXOSC -> Peptide catabolic process
B7P1U6_IXOSC, B7P2R2_IXOSC, B7P6Q2_IXOSC, B7P9U5_IXOSC, B7PKL5_IXOSC, B7PKP5_IXOSC, B7PMI4_IXOSC, B7PQN3_IXOSC, B7PQN4_IXOSC, B7PUA6_IXOSC, B7PVA1_IXOSC, B7PYR2_IXOSC, B7PZN3_IXOSC, B7Q499_IXOSC, B7Q6Q9_IXOSC, B7QBC6_IXOSC, B7QCA3_IXOSC, B7QFB1_IXOSC, B7QLR5_IXOSC -> Peptidase M1, alanine aminopeptidase/leukotriene A4 hydrolase, and Gamma-glutamyltranspeptidase
B7P1U6_IXOSC, B7P6Q2_IXOSC, B7P9U5_IXOSC, B7PKL5_IXOSC, B7PKP5_IXOSC, B7PMI4_IXOSC, B7PQN3_IXOSC, B7PUA6_IXOSC, B7PVA1_IXOSC, B7PYR2_IXOSC, B7PZN3_IXOSC, B7QBC6_IXOSC -> Peptidase M1, alanine aminopeptidase/leukotriene A4 hydrolase, and Aminopeptidase N-like , N-terminal domain superfamliy
B7P1U6_IXOSC, B7P9U5_IXOSC, B7PMI4_IXOSC, B7PQN3_IXOSC, B7PVA1_IXOSC, B7PYR2_IXOSC, B7QBC6_IXOSC -> Peptidase family M1 domain
B7P0M2_IXOSC, B7P376_IXOSC, B7P8B5_IXOSC, B7P9R8_IXOSC, B7PBB5_IXOSC, B7PC82_IXOSC, B7PDF5_IXOSC, B7PQH8_IXOSC, B7Q322_IXOSC, B7Q583_IXOSC, B7QAM9_IXOSC, B7QB82_IXOSC, B7QBM2_IXOSC, B7QBX5_IXOSC, B7QBX6_IXOSC, B7QMW9_IXOSC, B7QN52_IXOSC -> Mixed, incl. Peptidase M3A/M3B, and Peptidase S9A, N-terminal domain
B7P0M2_IXOSC, B7P376_IXOSC, B7P8B5_IXOSC, B7PBB5_IXOSC, B7PC82_IXOSC, B7PQH8_IXOSC, B7Q322_IXOSC, B7Q583_IXOSC, B7QBM2_IXOSC, B7QMW9_IXOSC, B7QN52_IXOSC -> Mixed, incl. Peptidase M3A/M3B, and RAP domain
B7PBB5_IXOSC, B7PQH8_IXOSC, B7Q322_IXOSC, B7Q583_IXOSC, B7QBM2_IXOSC, B7QN52_IXOSC -> Mixed, incl. RAP domain, and Dipeptidase
B7P0P4_IXOSC, B7P3Z2_IXOSC, B7P4T4_IXOSC, B7P5H1_IXOSC, B7P7V6_IXOSC, B7P811_IXOSC, B7PD06_IXOSC, B7PD24_IXOSC, B7PD25_IXOSC, B7PF26_IXOSC, B7PF56_IXOSC, B7PH62_IXOSC, B7PHB3_IXOSC, B7PHQ8_IXOSC, B7PLG7_IXOSC, B7PMU6_IXOSC, B7PMU7_IXOSC, B7PNK1_IXOSC, B7PNY5_IXOSC, B7PQD1_IXOSC, B7PQR0_IXOSC, B7PQT8_IXOSC, B7PSI9_IXOSC, B7PSX2_IXOSC, B7PTT3_IXOSC, B7PUD8_IXOSC, B7PUH0_IXOSC, B7PW40_IXOSC, B7PWF2_IXOSC, B7PXB1_IXOSC, B7PXX0_IXOSC, B7PZD7_IXOSC, B7PZS6_IXOSC, B7Q4I6_IXOSC, B7Q7C2_IXOSC, B7Q8P1_IXOSC, B7Q9H4_IXOSC, B7QBE6_IXOSC, B7QBG4_IXOSC, B7QCP3_IXOSC, B7QDW3_IXOSC, B7QDW5_IXOSC, B7QEP7_IXOSC, B7QF93_IXOSC, B7QFP7_IXOSC, B7QGP6_IXOSC, B7QGU3_IXOSC, B7QGU5_IXOSC, B7QHN8_IXOSC, B7QK73_IXOSC, B7QKD9_IXOSC, B7QKF0_IXOSC, B7QLU1_IXOSC, B7QNI4_IXOSC, B7QNI6_IXOSC, B7QNR7_IXOSC -> Organic cation/anion/zwitterion transport, and Integrator complex
B7P0P4_IXOSC, B7P3Z2_IXOSC, B7P4T4_IXOSC, B7P5H1_IXOSC, B7P7V6_IXOSC, B7P811_IXOSC, B7PD06_IXOSC, B7PD25_IXOSC, B7PF26_IXOSC, B7PF56_IXOSC, B7PH62_IXOSC, B7PHB3_IXOSC, B7PHQ8_IXOSC, B7PLG7_IXOSC, B7PMU6_IXOSC, B7PMU7_IXOSC, B7PNK1_IXOSC, B7PNY5_IXOSC, B7PQD1_IXOSC, B7PQR0_IXOSC, B7PSI9_IXOSC, B7PSX2_IXOSC, B7PUD8_IXOSC, B7PUH0_IXOSC, B7PW40_IXOSC, B7PWF2_IXOSC, B7PXB1_IXOSC, B7PXX0_IXOSC, B7PZD7_IXOSC, B7PZS6_IXOSC, B7Q4I6_IXOSC, B7Q7C2_IXOSC, B7Q8P1_IXOSC, B7Q9H4_IXOSC, B7QBE6_IXOSC, B7QBG4_IXOSC, B7QDW3_IXOSC, B7QDW5_IXOSC, B7QEP7_IXOSC, B7QF93_IXOSC, B7QFP7_IXOSC, B7QGP6_IXOSC, B7QGU3_IXOSC, B7QGU5_IXOSC, B7QHN8_IXOSC, B7QK73_IXOSC, B7QKD9_IXOSC, B7QKF0_IXOSC, B7QLU1_IXOSC, B7QNI4_IXOSC, B7QNR7_IXOSC -> Organic cation/anion/zwitterion transport, and Integrator complex
B7P0P4_IXOSC, B7P3Z2_IXOSC, B7P4T4_IXOSC, B7P5H1_IXOSC, B7P7V6_IXOSC, B7P811_IXOSC, B7PD06_IXOSC, B7PD25_IXOSC, B7PF56_IXOSC, B7PH62_IXOSC, B7PHB3_IXOSC, B7PLG7_IXOSC, B7PMU6_IXOSC, B7PMU7_IXOSC, B7PNK1_IXOSC, B7PNY5_IXOSC, B7PQD1_IXOSC, B7PQR0_IXOSC, B7PSI9_IXOSC, B7PSX2_IXOSC, B7PUD8_IXOSC, B7PW40_IXOSC, B7PWF2_IXOSC, B7PXX0_IXOSC, B7PZD7_IXOSC, B7PZS6_IXOSC, B7Q4I6_IXOSC, B7Q8P1_IXOSC, B7Q9H4_IXOSC, B7QBE6_IXOSC, B7QBG4_IXOSC, B7QDW3_IXOSC, B7QDW5_IXOSC, B7QEP7_IXOSC, B7QF93_IXOSC, B7QFP7_IXOSC, B7QGP6_IXOSC, B7QGU3_IXOSC, B7QGU5_IXOSC, B7QHN8_IXOSC, B7QK73_IXOSC, B7QKD9_IXOSC, B7QLU1_IXOSC, B7QNI4_IXOSC, B7QNR7_IXOSC -> Organic cation/anion/zwitterion transport, and Integrator complex
B7P0P4_IXOSC, B7P3Z2_IXOSC, B7P4T4_IXOSC, B7P5H1_IXOSC, B7P7V6_IXOSC, B7PD06_IXOSC, B7PF56_IXOSC, B7PH62_IXOSC, B7PHB3_IXOSC, B7PLG7_IXOSC, B7PMU6_IXOSC, B7PMU7_IXOSC, B7PNY5_IXOSC, B7PQD1_IXOSC, B7PQR0_IXOSC, B7PSI9_IXOSC, B7PSX2_IXOSC, B7PUD8_IXOSC, B7PWF2_IXOSC, B7PXX0_IXOSC, B7PZS6_IXOSC, B7Q4I6_IXOSC, B7Q8P1_IXOSC, B7Q9H4_IXOSC, B7QBE6_IXOSC, B7QBG4_IXOSC, B7QDW3_IXOSC, B7QDW5_IXOSC, B7QEP7_IXOSC, B7QF93_IXOSC, B7QFP7_IXOSC, B7QGU3_IXOSC, B7QGU5_IXOSC, B7QHN8_IXOSC, B7QK73_IXOSC, B7QKD9_IXOSC, B7QLU1_IXOSC, B7QNI4_IXOSC, B7QNR7_IXOSC -> Integrator complex, and Organic cation/anion/zwitterion transport
B7P0P4_IXOSC, B7P4T4_IXOSC, B7P5H1_IXOSC, B7P7V6_IXOSC, B7PD06_IXOSC, B7PF56_IXOSC, B7PH62_IXOSC, B7PHB3_IXOSC, B7PLG7_IXOSC, B7PMU6_IXOSC, B7PMU7_IXOSC, B7PNY5_IXOSC, B7PQD1_IXOSC, B7PQR0_IXOSC, B7PSI9_IXOSC, B7PSX2_IXOSC, B7PUD8_IXOSC, B7PXX0_IXOSC, B7Q4I6_IXOSC, B7Q8P1_IXOSC, B7Q9H4_IXOSC, B7QBE6_IXOSC, B7QBG4_IXOSC, B7QDW3_IXOSC, B7QDW5_IXOSC, B7QEP7_IXOSC, B7QF93_IXOSC, B7QFP7_IXOSC, B7QGU3_IXOSC, B7QGU5_IXOSC, B7QHN8_IXOSC, B7QK73_IXOSC, B7QLU1_IXOSC, B7QNR7_IXOSC -> Integrator complex, and Organic cation/anion/zwitterion transport
B7P0P4_IXOSC, B7P5H1_IXOSC, B7P7V6_IXOSC, B7PD06_IXOSC, B7PF56_IXOSC, B7PHB3_IXOSC, B7PLG7_IXOSC, B7PMU6_IXOSC, B7PMU7_IXOSC, B7PNY5_IXOSC, B7PQD1_IXOSC, B7PQR0_IXOSC, B7PSI9_IXOSC, B7PSX2_IXOSC, B7PUD8_IXOSC, B7PXX0_IXOSC, B7Q4I6_IXOSC, B7Q8P1_IXOSC, B7Q9H4_IXOSC, B7QBE6_IXOSC, B7QBG4_IXOSC, B7QDW3_IXOSC, B7QDW5_IXOSC, B7QEP7_IXOSC, B7QFP7_IXOSC, B7QHN8_IXOSC, B7QLU1_IXOSC, B7QNR7_IXOSC -> Mixed, incl. Integrator complex, and Mannosyltransferase activity
B7P0P4_IXOSC, B7P5H1_IXOSC, B7P7V6_IXOSC, B7PD06_IXOSC, B7PHB3_IXOSC, B7PLG7_IXOSC, B7PMU6_IXOSC, B7PMU7_IXOSC, B7PNY5_IXOSC, B7PQD1_IXOSC, B7PUD8_IXOSC, B7PXX0_IXOSC, B7Q4I6_IXOSC, B7Q8P1_IXOSC, B7Q9H4_IXOSC, B7QBG4_IXOSC, B7QDW3_IXOSC, B7QDW5_IXOSC, B7QEP7_IXOSC, B7QLU1_IXOSC, B7QNR7_IXOSC -> Integrator complex, and SOSS complex
B7P0P4_IXOSC, B7P5H1_IXOSC, B7P7V6_IXOSC, B7PHB3_IXOSC, B7PLG7_IXOSC, B7PMU6_IXOSC, B7PMU7_IXOSC, B7PNY5_IXOSC, B7PUD8_IXOSC, B7PXX0_IXOSC, B7Q4I6_IXOSC, B7QDW3_IXOSC, B7QDW5_IXOSC, B7QEP7_IXOSC, B7QLU1_IXOSC, B7QNR7_IXOSC -> Integrator complex, and 6-phosphogluconate dehydrogenase, NADP-binding
B7P0P4_IXOSC, B7P5H1_IXOSC, B7P7V6_IXOSC, B7PHB3_IXOSC, B7PLG7_IXOSC, B7PMU6_IXOSC, B7PNY5_IXOSC, B7PUD8_IXOSC, B7PXX0_IXOSC, B7QEP7_IXOSC, B7QNR7_IXOSC -> Integrator complex
B7P0P4_IXOSC, B7P5H1_IXOSC, B7PHB3_IXOSC, B7PLG7_IXOSC, B7PNY5_IXOSC, B7QNR7_IXOSC -> Integrator complex
B7P4W2_IXOSC, B7PDM1_IXOSC, B7Q341_IXOSC, B7Q8Y1_IXOSC, B7QNI5_IXOSC -> Sialic acid metabolism, and Organic anion transport
B7P5I5_IXOSC, B7P7A3_IXOSC, B7P9K4_IXOSC, B7PDC0_IXOSC, B7PEU1_IXOSC, B7PGF3_IXOSC, B7PGT7_IXOSC, B7PHQ7_IXOSC, B7PHR0_IXOSC, B7PI31_IXOSC, B7PIE1_IXOSC, B7PIM0_IXOSC, B7PJ37_IXOSC, B7PJ38_IXOSC, B7PMK9_IXOSC, B7PNG1_IXOSC, B7PPW3_IXOSC, B7PQL0_IXOSC, B7PST3_IXOSC, B7PYF8_IXOSC, B7Q2T8_IXOSC, B7Q5F0_IXOSC, B7Q8F6_IXOSC, B7Q9D8_IXOSC, B7QL17_IXOSC, B7QM62_IXOSC -> Cellular hexose transport, and Organic anion transport
B7P5I5_IXOSC, B7P7A3_IXOSC, B7PDC0_IXOSC, B7PEU1_IXOSC, B7PGF3_IXOSC, B7PGT7_IXOSC, B7PHQ7_IXOSC, B7PHR0_IXOSC, B7PI31_IXOSC, B7PIE1_IXOSC, B7PIM0_IXOSC, B7PJ37_IXOSC, B7PJ38_IXOSC, B7PMK9_IXOSC, B7PPW3_IXOSC, B7Q5F0_IXOSC, B7Q8F6_IXOSC, B7Q9D8_IXOSC, B7QL17_IXOSC, B7QM62_IXOSC -> Cellular hexose transport, and Organic anion transport
B7P5I5_IXOSC, B7PDC0_IXOSC, B7PEU1_IXOSC, B7PGF3_IXOSC, B7PGT7_IXOSC, B7PHR0_IXOSC, B7PI31_IXOSC, B7PIE1_IXOSC, B7PIM0_IXOSC, B7PMK9_IXOSC, B7PPW3_IXOSC, B7Q8F6_IXOSC, B7QL17_IXOSC, B7QM62_IXOSC -> Cellular hexose transport, and Organic anion transport
B7PDC0_IXOSC, B7PEU1_IXOSC, B7PGF3_IXOSC, B7PHR0_IXOSC, B7PIE1_IXOSC, B7QL17_IXOSC, B7QM62_IXOSC -> Cellular hexose transport
B7P7A3_IXOSC, B7PHQ7_IXOSC, B7PJ37_IXOSC, B7PJ38_IXOSC, B7Q5F0_IXOSC, B7Q9D8_IXOSC -> Sugar/inositol transporter, and Organic anion transport
B7P7E5_IXOSC, B7PBD0_IXOSC, B7PFA9_IXOSC, B7PFU7_IXOSC, B7PLC6_IXOSC, B7PQA1_IXOSC, B7PQA2_IXOSC, B7PQA3_IXOSC, B7PUR9_IXOSC, B7QAK4_IXOSC -> Mixed, incl. Galactose oxidase/kelch, beta-propeller, and Metaxin, glutathione S-transferase domain
B7P7E5_IXOSC, B7PBD0_IXOSC, B7PFA9_IXOSC, B7PFU7_IXOSC, B7PUR9_IXOSC -> Mixed, incl. Metaxin, glutathione S-transferase domain, and Protein O-mannosyl-transferase TMTC, DUF1736
B7P6E0_IXOSC, B7PEE1_IXOSC, B7PEU6_IXOSC, B7PKZ9_IXOSC, B7PQ58_IXOSC, B7PRD0_IXOSC, B7Q670_IXOSC, B7Q911_IXOSC, B7QF44_IXOSC, B7QLH7_IXOSC, B7QM04_IXOSC -> Mixed, incl. Box H/ACA RNP complex, and Pseudouridine synthase II, N-terminal
B7P0R1_IXOSC, B7P6T7_IXOSC, B7PAW0_IXOSC, B7PGG8_IXOSC, B7PH17_IXOSC, B7PJZ4_IXOSC, B7PK86_IXOSC, B7PL71_IXOSC, B7PLL6_IXOSC, B7PM05_IXOSC, B7PM07_IXOSC, B7PQT9_IXOSC, B7PQU5_IXOSC, B7PSS6_IXOSC, B7PYR4_IXOSC, B7PYW1_IXOSC, B7Q0B8_IXOSC, B7Q0Z2_IXOSC, B7Q107_IXOSC, B7Q4P7_IXOSC, B7Q7D3_IXOSC, B7QB33_IXOSC, B7QBP4_IXOSC, B7QBP6_IXOSC, B7QEZ2_IXOSC, B7QLK3_IXOSC -> Mixed, incl. Transposition, and Transposase protein
B7P0R1_IXOSC, B7P6T7_IXOSC, B7PGG8_IXOSC, B7PH17_IXOSC, B7PJZ4_IXOSC, B7PLL6_IXOSC, B7PQT9_IXOSC, B7PQU5_IXOSC, B7PSS6_IXOSC, B7PYR4_IXOSC, B7PYW1_IXOSC, B7Q0B8_IXOSC, B7Q0Z2_IXOSC, B7Q107_IXOSC, B7Q7D3_IXOSC, B7QB33_IXOSC, B7QEZ2_IXOSC, B7QLK3_IXOSC -> Mixed, incl. Transposition, and Transposase protein
B7PGG8_IXOSC, B7PH17_IXOSC, B7PQU5_IXOSC, B7PYW1_IXOSC, B7Q107_IXOSC, B7Q7D3_IXOSC -> Transposition, and Transposase protein
B7P0R1_IXOSC, B7P6T7_IXOSC, B7PJZ4_IXOSC, B7PLL6_IXOSC, B7PSS6_IXOSC, B7Q0Z2_IXOSC -> Mixed, incl. The proton buffering model, and Transmembrane protein 230/134
B7P6E0_IXOSC, B7PEE1_IXOSC, B7PEU6_IXOSC, B7PQ58_IXOSC, B7QLH7_IXOSC -> Box H/ACA RNP complex
B7PAW0_IXOSC, B7PK86_IXOSC, B7PM05_IXOSC, B7PM07_IXOSC, B7QBP4_IXOSC -> Transposition, and Regulation of epidermal growth factor-activated receptor activity
B7P9B6_IXOSC, B7P9C3_IXOSC, B7PER7_IXOSC, B7PFI6_IXOSC, B7PHJ5_IXOSC, B7PIV8_IXOSC, B7PL45_IXOSC, B7PN28_IXOSC, B7PN29_IXOSC, B7PT02_IXOSC, B7Q4X3_IXOSC, B7Q5V7_IXOSC, B7Q948_IXOSC, B7QBD1_IXOSC, B7QC27_IXOSC, B7QF75_IXOSC, B7QGX4_IXOSC, B7QGX5_IXOSC, B7QH17_IXOSC, B7QL21_IXOSC -> Mixed, incl. Ami_2, and Cytochrome b5-like heme/steroid binding domain
B7P9B6_IXOSC, B7P9C3_IXOSC, B7PFI6_IXOSC, B7PHJ5_IXOSC, B7PIV8_IXOSC, B7PN29_IXOSC, B7PT02_IXOSC, B7Q4X3_IXOSC, B7Q5V7_IXOSC, B7QGX4_IXOSC, B7QGX5_IXOSC, B7QH17_IXOSC -> Mixed, incl. Cytochrome b5-like heme/steroid binding domain, and TspO/MBR family
